Polypeptide chain elongation in Paraburkholderia phytofirmans OLGA172

Class: Protein biosynthesis. Proteins placed by automatic annotation (unreviewed entries).

Other members. Genes: efp (AYM40_14600, A0A160FMM3)
